Pathway: Protein processing in endoplasmic reticulum - Malaciobacter molluscorum
KEGG pathway amol04141
Organism: Malaciobacter molluscorum (Prokaryotes > Bacteria > Campylobacterota > Malaciobacter)
Projected from a reference pathway through KEGG orthologs, so not all of it need apply to this organism.
Class: Genetic Information Processing > Folding, sorting and degradation

The endoplasmic reticulum (ER) is a subcellular organelle where proteins are folded with the help of lumenal chaperones. Newly synthesized peptides enter the ER via the sec61 pore and are glycosylated. Correctly folded proteins are packaged into transport vesicles that shuttle them to the Golgi complex. Misfolded proteins are retained within the ER lumen in complex with molecular chaperones. Proteins that are terminally misfolded bind to BiP and are directed toward degradation through the proteasome in a process called ER-associated degradation (ERAD). Accumulation of misfolded proteins in the ER causes ER stress and activates a signaling pathway called the unfolded protein response (UPR). In certain severe situations, however, the protective mechanisms activated by the UPR are not sufficient to restore normal ER function and cells die by apoptosis.

Genes
- htpG (AMOL_0919): chaperone protein HtpG [K04079]
- AMOL_2756: heat-shock protein Hsp20 [K13993]
